Organism: Herbinix luporum SD1D, genome GCF_900070325.1 (Clostridia); 11 of 11 orthologous groups of one pathway present.

- MurA, UDP-N-acetylglucosamine enolpyruvyl transferase (COG0766; EC 2.5.1.7): SD1D_RS04075 (WP_058257738.1, 426 aa), SD1D_RS11785 (WP_058259095.1, 433 aa)
  phosphoenolpyruvate + UDP-N-acetyl-alpha-D-glucosamine = UDP-N-acetyl-3-O-(1-carboxyvinyl)-alpha-D-glucosamine + phosphate
- MurB, UDP-N-acetylmuramate dehydrogenase (COG0812; 1.3.1.98): SD1D_RS01920 (WP_058257361.1, 307 aa)
  UDP-N-acetyl-alpha-D-muramate + NADP(+) = UDP-N-acetyl-3-O-(1-carboxyvinyl)-alpha-D-glucosamine + NADPH + H(+)
- MurC, UDP-N-acetylmuramate-alanine ligase (COG0773; EC 6.3.2.8): SD1D_RS11455 (WP_058259031.1, 467 aa)
  UDP-N-acetyl-alpha-D-muramate + L-alanine + ATP = UDP-N-acetyl-alpha-D-muramoyl-L-alanine + ADP + phosphate + H(+)
- MurD, UDP-N-acetylmuramoylalanine-D-glutamate ligase (COG0771; EC 6.3.2.9): SD1D_RS04065 (WP_058257736.1, 452 aa)
  UDP-N-acetyl-alpha-D-muramoyl-L-alanine + D-glutamate + ATP = UDP-N-acetyl-alpha-D-muramoyl-L-alanyl-D-glutamate + ADP + phosphate + H(+)
- MurE, UDP-N-acetylmuramyl tripeptide synthase (COG0769; EC 6.3.2.13): SD1D_RS03965 (WP_058257719.1, 486 aa)
  UDP-N-acetyl-alpha-D-muramoyl-L-alanyl-D-glutamate + meso-2,6-diaminopimelate + ATP = UDP-N-acetyl-alpha-D-muramoyl-L-alanyl-gamma-D-glutamyl-meso-2,6-diaminopimelate + ADP + phosphate + H(+)
- MurF, UDP-N-acetylmuramyl pentapeptide synthase (COG0770; EC 6.3.2.10): SD1D_RS01205 (WP_058257230.1, 456 aa)
  UDP-N-acetyl-alpha-D-muramoyl-L-alanyl-gamma-D-glutamyl-L-lysine + D-alanyl-D-alanine + ATP = UDP-N-acetyl-alpha-D-muramoyl-L-alanyl-gamma-D-glutamyl-L-lysyl-D-alanyl-D-alanine + ADP + phosphate + H(+)
- Rfe, UDP-N-acetylmuramyl pentapeptide phosphotransferase/UDP-N-acetylglucosamine-1-phosphate transferase (COG0472; EC 2.7.8.13): SD1D_RS04060 (WP_058257735.1, 322 aa)
  UDP-N-acetyl-alpha-D-muramoyl-L-alanyl-gamma-D-glutamyl-L-lysyl-D-alanyl-D-alanine + di-trans,octa-cis-undecaprenyl phosphate = Mur2Ac(oyl-L-Ala-gamma-D-Glu-L-Lys-D-Ala-D-Ala)-di-trans,octa-cis-undecaprenyl diphosphate + UMP
- MurG, UDP-N-acetylglucosamine:LPS N-acetylglucosamine transferase (COG0707; EC 2.4.1.227): SD1D_RS00280 (WP_058257076.1, 354 aa)
  Mur2Ac(oyl-L-Ala-gamma-D-Glu-L-Lys-D-Ala-D-Ala)-di-trans,octa-cis-undecaprenyl diphosphate + UDP-N-acetyl-alpha-D-glucosamine = beta-D-GlcNAc-(1->4)-Mur2Ac(oyl-L-Ala-gamma-D-Glu-L-Lys-D-Ala-D-Ala)-di-trans,octa-cis-undecaprenyl diphosphate + UDP + H(+)
- MurI, Glutamate racemase (COG0796; EC 5.1.1.3): SD1D_RS11615 (WP_058259062.1, 269 aa)
  L-glutamate = D-glutamate
- DdlA, D-alanine-D-alanine ligase (COG1181; EC 6.3.2.4): SD1D_RS01210 (WP_058257231.1, 343 aa), SD1D_RS02690 (WP_058257493.1, 350 aa)
  2 D-alanine + ATP = D-alanyl-D-alanine + ADP + phosphate + H(+)
- Alr, Alanine racemase (COG0787; EC 5.1.1.1): SD1D_RS02700 (WP_058257495.1, 717 aa), SD1D_RS03655 (WP_058257663.1, 376 aa)
  L-alanine = D-alanine

Pathway or system: Mureine biosynthesis.
